Pathway: Peroxisome - Blastomonas sp. RAC04
KEGG pathway blas04146
Organism: Blastomonas sp. RAC04 (Prokaryotes > Bacteria > Alphaproteobacteria > Blastomonas)
The steps and any description are KEGG's general ones. This genome's genes are matched to them by orthology.
Class: Cellular Processes > Transport and catabolism

Genes
* BSY18_2133: coA-transferase III family protein [K01796; EC 5.1.99.4]
* BSY18_2852: AMP-binding enzyme family protein [K01897; EC 6.2.1.3]
* BSY18_3194: AMP-binding enzyme family protein [K01897; EC 6.2.1.3]
* BSY18_3604: AMP-binding enzyme family protein [K01897; EC 6.2.1.3]
* BSY18_3656: AMP-binding enzyme family protein [K01897; EC 6.2.1.3]
* BSY18_817: AMP-binding enzyme family protein [K01897; EC 6.2.1.3]
* BSY18_3586: NADH pyrophosphatase-like rudimentary NUDIX domain protein [K03426; EC 3.6.1.22]
* BSY18_1694: malonyl-CoA decarboxylase family protein [K01578; EC 4.1.1.9]
* BSY18_934: FAD dependent oxidoreductase family protein [K00273; EC 1.4.3.3]
* BSY18_1415: isocitrate dehydrogenase, NADP-dependent [K00031; EC 1.1.1.42]
* BSY18_2247: HMGL-like family protein [K01640; EC 4.1.3.4]
* BSY18_3117: HMGL-like family protein [K01640; EC 4.1.3.4]
* BSY18_3120: catalase family protein [K03781; EC 1.11.1.6]
* BSY18_77: copper/zinc superoxide dismutase family protein [K04565; EC 1.15.1.1]
* BSY18_128: iron/manganese superoxide dismutase, alpha-hairpin domain protein [K04564; EC 1.15.1.1]
* BSY18_264: iron/manganese superoxide dismutase, alpha-hairpin domain protein [K04564; EC 1.15.1.1]
* chrC (BSY18_3883): superoxide dismutase [Fe] domain protein [K04564; EC 1.15.1.1]
* chrC (BSY18_4038): superoxide dismutase [Fe] domain protein [K04564; EC 1.15.1.1]
